Organism: Chromochloris zofingiensis
Source: CzofingiensisCyc enzyme list, placed on PMN pathways by enzyme name (computationally predicted pathway/genome database)

Steps:
1. S-adenosyl-L-methionine + (2S)-naringenin => (2S)-sakuranetin + S-adenosyl-L-homocysteine + H+ (EC 2.1.1.232)
   enzyme: naringenin 7-O-methyltransferase, encoded by Cz01g37050, Cz06g29090

Genes (2): Cz01g37050, Cz06g29090

Pathway name: sakuranetin biosynthesis

Identifier: PWY-5116
Pathway class: Flavanone Biosynthesis; Flavonoid Phytoalexin Biosynthesis
Linked pathways: (2S)-naringenin -> flavonoid biosynthesis
Expected taxonomic range: Magnoliopsida
Expected taxonomic range: Magnoliopsida
References: PMID 15388982, 12596847, 10803956, 10975503, 9013895, 15907692, 12943774, 8987602, 8651913, 10814825, 12576658

Summary (from the reference record of this pathway):
General background: Sakuranetin (5,4'-dihydroxy-7-methoxyflavanone), an flavonoid phytoalexin belongs to a biosynthetic diverse group of compounds involved in the self-defense system of rice against fungal attacks. Besides the phenylpropanoid derivative sakuranetin the other phytoalexins of importance in rice are diterpenes (diterpene phytoalexins precursors biosynthesis) such as momilactone A, oryzalexin A and phytocassane A [PMID 15388982]. The antifungal activity of sakuranetin against Magnaporthe grisea (anamorph, Pyricularia oryzae) the agent of blast, a fungal rice disease causing yield losses up to 50% worldwide was significantly higher than its direct precursor naringenin. Sakuranetin is a highly inducible compound being formed after UV-irradiation [PMID 12596847], methionine application and wounding [PMID 10803956], jasmonic acid, CuCl2 and the phytotoxin coronatine [PMID 10975503], treatment with (-)-enantiomers of jasmonate-amino acid-conjugates, e.g. (-)-jasmonoyl-L-phenylalanine [PMID 9013895] and after fungal infection [PMID 12596847] [PMID 15907692]. However, sakuranetin is not restricted to rice and has also been found in other plants executing a similar function as a phytoalexin [PMID 12943774]. About the pathway: Sakuranetin is catalyzed by the naringenin 7-O-methyltransferase from naringenin using S-adenosyl-L-methionine as methyl group donor. The 7-O-methylation has been discussed as the fungi-toxic principle since naringenin itself does not exhibit mentionable anti-fungal activities. It has been demonstrated that introducing a methyl group to the 7-O-position of the flavonoid A-ring of potential phytoalexins such as apigeninidin considerably increased the fungicidal activity [PMID 8987602]. The naringenin 7-O-methyltransferase (NOMT) catalyzing the formation of sakuranetin has been purified from Oryza sativa and characterized with regard to physical properties and kinetic parameters [PMID 8651913] [PMID 10814825]. Besides naringenin other flavanones such as luteolin and apigenin (see luteolin biosynthesis) were accepted as substrates with comparable turnover rates but isoflavanones, dihydroflavonols and phenylpropanoid acids, e.g. caffeic acid were not [PMID 10814825]. The degradation of sakuranetin has been far less investigated. The metabolism of sakuranetin by the filamentous fungi Cunninghamella elegans yielded both naringenin and its 4'-sulfate derivative indicating that the fungus is able to demethylate at the 7-O-position of the flavanone A ring followed by sulfation of the 4'-position in ring B [PMID 12576658].
